One subsystem of EMBL GEMs Thiothrix eikelboomii ATCC 49788, a genome-scale metabolic model of Thiothrix eikelboomii ATCC 49788: 4 reactions and 5 genes.
The model file names no subsystems; reactions are grouped by the subsystem or pathway that their identifiers have in BiGG, VMH, KEGG or MetaCyc, so a group may be only a fragment of its pathway.

- Dihydroxyacetone phosphate -> Methylglyoxal + Phosphate in the cytosol. Methylglyoxal synthase (EC 4.2.3.3), encoded by WP_078921828.1 (can also be spontaneous).
- H+ + Methylglyoxal + NADPH -> Acetol + NADP+ in the cytosol. Aldose reductase (methylglyoxal) (EC 1.1.1.-), encoded by WP_078921142.1.
- Reduced glutathione + Methylglyoxal -> (R)-S-Lactoylglutathione in the cytosol. Lactoylglutathione lyase (EC 4.4.1.5), encoded by WP_078923894.1.
- H2O + (R)-S-Lactoylglutathione -> Reduced glutathione + H+ + D-Lactate in the cytosol. Hydroxyacylglutathione hydrolase (EC 3.1.2.6), encoded by WP_078920890.1 or WP_078921151.1.

Genes: WP_078921142.1, WP_078920890.1, WP_078921151.1, WP_078923894.1, WP_078921828.1

Subsystem: Methylglyoxal Metabolism